Gut microbiome atlas model msp_0591: Chlorocyclohexane and chlorobenzene degradation
Organism: unclassified Lachnoclostridium (metagenomic species pangenome msp_0591)
4 reactions.
The model file names no subsystems; reactions are grouped by the subsystem or pathway that their identifiers have in BiGG, VMH, KEGG or MetaCyc, so a group may be only a fragment of its pathway.

- H2O + 1,3,4,6-Tetrachloro-1,4-cyclohexadiene ⇌ H+ + Cl- + 2,4,5-Trichloro-2,5-cyclohexadiene-1-ol in the cytosol. 1,3,4,6-Tetrachloro-1,4-cyclohexadiene chlorohydrolase (EC 3.8.1.5), no gene assigned.
- H2O + 2,4,5-Trichloro-2,5-cyclohexadiene-1-ol ⇌ H+ + Cl- + 2,5-Dichloro-2,5-cyclohexadiene-1,4-diol in the cytosol. rxn03671 (EC 3.8.1.5), no gene assigned.
- H2O + beta-BHC ⇌ H+ + Cl- + beta-2,3,4,5,6-Pentachlorocyclohexanol in the cytosol. beta-hexachlorocyclohexane halidohydrolase (EC 3.8.1.5), no gene assigned.
- H2O + beta-2,3,4,5,6-Pentachlorocyclohexanol ⇌ H+ + Cl- + beta-2,3,5,6-Tetrachloro-1,4-cyclohexanediol in the cytosol. beta-2,3,4,5,6-Pentachlorocyclohexanol halidohydrolase (EC 3.8.1.5), no gene assigned.